UDP-N-acetyl-alpha-D-glucosamine biosynthesis in Aspergillus tamarii

Class: Nucleotide-sugar biosynthesis. Proteins placed by automatic annotation (unreviewed entries).

Sub-pathway: N-acetyl-alpha-D-glucosamine 1-phosphate from alpha-D-glucosamine 6-phosphate (route I)
Step 1 of 2: glucosamine-phosphate N-acetyltransferase (EC 2.3.1.4). Genes: BDV40DRAFT_273326 (A0A5N6ULK9)
  D-glucosamine 6-phosphate + acetyl-CoA = N-acetyl-D-glucosamine 6-phosphate + CoA + H(+) [RHEA:10292]
Step 2 of 2: phosphoacetylglucosamine mutase (EC 5.4.2.3). Genes: BDV40DRAFT_266239 (A0A5N6UTS3)
  N-acetyl-alpha-D-glucosamine 1-phosphate = N-acetyl-D-glucosamine 6-phosphate [RHEA:23804]

Sub-pathway: alpha-D-glucosamine 6-phosphate from D-fructose 6-phosphate
Step 1 of 1: glutamine--fructose-6-phosphate transaminase (isomerizing) (EC 2.6.1.16). Genes: BDV40DRAFT_287922 (A0A5N6UX04)
  D-fructose 6-phosphate + L-glutamine = D-glucosamine 6-phosphate + L-glutamate [RHEA:13237]

Not placed at a step:
Other members. Genes: BDV40DRAFT_251357 (A0A5N6VB94)
